L-lysine degradation via saccharopine pathway in Spermophilus dauricus

Class: Amino-acid degradation. Proteins placed by automatic annotation (unreviewed entries).

Sub-pathway: glutaryl-CoA from L-lysine
Step 1 of 6: saccharopine dehydrogenase (NADP(+), L-lysine-forming) (EC 1.5.1.8); saccharopine dehydrogenase (NAD(+), L-glutamate-forming) (EC 1.5.1.9). Genes: ENSSDAG00000008763.1 (A0A8C9UNP5)
  L-saccharopine + NADP(+) + H2O = L-lysine + 2-oxoglutarate + NADPH + H(+) [RHEA:19373]
  L-saccharopine + NAD(+) + H2O = (S)-2-amino-6-oxohexanoate + L-glutamate + NADH + H(+) [RHEA:24520]
Step 6 of 6: dihydrolipoyllysine-residue succinyltransferase (EC 2.3.1.61). Genes: ENSSDAG00000019893.1 (A0A8C9UTT3)
  N(6)-[(R)-dihydrolipoyl]-L-lysyl-[protein] + succinyl-CoA = N(6)-[(R)-S(8)-succinyldihydrolipoyl]-L-lysyl-[protein] + CoA [RHEA:15213]
